A KEGG organism pathway
Organism: Debaryomyces hansenii (Eukaryotes > Fungi > Ascomycetes > Pichiomycetes)
Projected from a reference pathway through KEGG orthologs, so not all of it need apply to this organism.

## Reactions
OPC8-CoA => trans-2-Enoyl-OPC8-CoA. OPC8-CoA + FAD <=> trans-2-Enoyl-OPC8-CoA + FADH2 (R07888, EC 1.3.3.6). Catalysed by acyl-CoA oxidase: DEHA2C01078g, DEHA2D17204g, DEHA2D17248g.
3-Oxo-OPC8-CoA => OPC6-CoA. OPC6-CoA + Acetyl-CoA <=> CoA + 3-Oxo-OPC8-CoA (R07891, EC 2.3.1.16). Catalysed by acetyl-CoA acyltransferase 1: DEHA2B16368g, DEHA2D18480g, DEHA2E18282g.
OPC6-CoA => trans-2-Enoyl-OPC6-CoA. OPC6-CoA + FAD <=> trans-2-Enoyl-OPC6-CoA + FADH2 (R07892, EC 1.3.3.6). Catalysed by acyl-CoA oxidase: DEHA2C01078g, DEHA2D17204g, DEHA2D17248g.
3-Oxo-OPC6-CoA => OPC4-CoA. OPC4-CoA + Acetyl-CoA <=> CoA + 3-Oxo-OPC6-CoA (R07895, EC 2.3.1.16). Catalysed by acetyl-CoA acyltransferase 1: DEHA2B16368g, DEHA2D18480g, DEHA2E18282g.
OPC4-CoA => trans-2-Enoyl-OPC4-CoA. OPC4-CoA + FAD <=> trans-2-Enoyl-OPC4-CoA + FADH2 (R07896, EC 1.3.3.6). Catalysed by acyl-CoA oxidase: DEHA2C01078g, DEHA2D17204g, DEHA2D17248g.
3-Oxo-OPC4-CoA => (+)-7-Isojasmonic acid CoA. (+)-7-Isojasmonic acid CoA + Acetyl-CoA <=> CoA + 3-Oxo-OPC4-CoA (R07899, EC 2.3.1.16). Catalysed by acetyl-CoA acyltransferase 1: DEHA2B16368g, DEHA2D18480g, DEHA2E18282g.
Phosphatidylcholine => (9Z,12Z,15Z)-Octadecatrienoic acid. Phosphatidylcholine + H2O <=> 1-Acyl-sn-glycero-3-phosphocholine + (9Z,12Z,15Z)-Octadecatrienoic acid (R07859, EC 3.1.1.4). Catalysed by TAG lipase / steryl ester hydrolase / phospholipase A2 / LPA acyltransferase: DEHA2E05390g.

## Compounds on the reference map, across all species
Phosphatidylcholine; (9S,13S,15Z)-12-Oxophyto-10,15-dienoate; (9Z,15Z)-(13S)-12,13-Epoxyoctadeca-9,11,15-trienoic acid; (9S,13S,15Z)-12-Oxo-10,11-dihydrophyto-15-enoate; 13(S)-HPOT; (9Z,12Z,15Z)-Octadecatrienoic acid; (-)-Jasmonic acid; 3-Hexenol; Methyl jasmonate; Stearidonic acid; Traumatic acid; Traumatin; 3-Hexenal; 12-Oxo-9(Z)-dodecenoic acid; 13(S)-HOT; (+)-7-Isojasmonic acid; (+)-7-Isomethyljasmonate; Etherolenic acid; Colnelenic acid; 9(S)-HPOT; 9-Oxononanoic acid; 3,6-Nonadienal; 9,10-EOT; 10-OPDA; 9(S)-HOT; OPC8-CoA; trans-2-Enoyl-OPC8-CoA; 3-Oxo-OPC8-CoA; OPC6-CoA; trans-2-Enoyl-OPC6-CoA; 3-Oxo-OPC6-CoA; OPC4-CoA; trans-2-Enoyl-OPC4-CoA; 3-Oxo-OPC4-CoA; (+)-7-Isojasmonic acid CoA; 2(R)-HPOT; 2(R)-HOT; Heptadecatrienal; Norlinolenic acid; Volicitin; 17-Hydroxylinolenic acid; (3Z)-Hex-3-en-1-yl acetate; 9-Hydroxy-12-oxo-10(E),15(Z)-octadecadienoic acid; 9-Hydroxy-12-oxo-15(Z)-octadecenoic acid

This pathway is alpha-Linolenic acid metabolism - Debaryomyces hansenii.
KEGG pathway dha00592
Class: Metabolism > Lipid metabolism
